DTTP biosynthesis in Chaetops frenatus

Class: Pyrimidine metabolism. Proteins placed by automatic annotation (unreviewed entries).

Member: thymidylate synthase (EC 2.1.1.45). Genes: Tyms (CHAFRE_R13385, A0A7L3EJN6)
  dUMP + (6R)-5,10-methylene-5,6,7,8-tetrahydrofolate = 7,8-dihydrofolate + dTMP [RHEA:12104]
